D-Amino acid metabolism - Streptomyces gardneri
KEGG pathway sgx00470
Organism: Streptomyces gardneri (Prokaryotes > Bacteria > Actinomycetota > Streptomyces)
Genes are placed on KEGG's reference pathway by orthology. The organism may not use every step.
Class: Metabolism > Metabolism of other amino acids

## Reactions
* cis-4-Hydroxy-D-proline => 1-Pyrroline-4-hydroxy-2-carboxylate. cis-4-Hydroxy-D-proline + Acceptor <=> 1-Pyrroline-4-hydroxy-2-carboxylate + Reduced acceptor (R11428, EC 1.5.99.-). Catalysed by D-hydroxyproline dehydrogenase subunit beta: H4W23_02820; D-hydroxyproline dehydrogenase subunit alpha: H4W23_02810.
* 1-Pyrroline-4-hydroxy-2-carboxylate => 2,5-Dioxopentanoate. 1-Pyrroline-4-hydroxy-2-carboxylate + H2O <=> 2,5-Dioxopentanoate + Ammonia (R02280, EC 3.5.4.22). Catalysed by 1-pyrroline-4-hydroxy-2-carboxylate deaminase: H4W23_29975, H4W23_02805.
* cis-4-Hydroxy-D-proline => 1-Pyrroline-4-hydroxy-2-carboxylate. cis-4-Hydroxy-D-proline + Oxygen <=> 1-Pyrroline-4-hydroxy-2-carboxylate + Hydrogen peroxide (R04221, EC 1.4.3.3). Catalysed by D-amino-acid oxidase: H4W23_32610.
* D-Arginine => D-Ornithine. D-Arginine + H2O <=> D-Ornithine + Urea (R02458, EC 3.5.3.10). Catalysed by guanidinobutyrase / D-arginase: speB (H4W23_14755).
* D-Ornithine => 5-Amino-2-oxopentanoic acid. D-Ornithine + H2O + Oxygen <=> 5-Amino-2-oxopentanoic acid + Ammonia + Hydrogen peroxide (R02457, EC 1.4.3.3). Catalysed by D-amino-acid oxidase: H4W23_32610.
* D-Arginine => 5-Guanidino-2-oxopentanoate. D-Arginine + H2O + Oxygen <=> 5-Guanidino-2-oxopentanoate + Ammonia + Hydrogen peroxide (R02923, EC 1.4.3.3). Catalysed by D-amino-acid oxidase: H4W23_32610.
* L-Alanine <=> D-Alanine (R00401, EC 5.1.1.1). Catalysed by alanine racemase: H4W23_24410.
* D-Alanine => D-Alanyl-D-alanine. ATP + 2 D-Alanine <=> ADP + Orthophosphate + D-Alanyl-D-alanine (R01150, EC 6.3.2.4). Catalysed by D-alanine-D-alanine ligase: H4W23_28485.
* D-Glutamine => D-Glutamate. D-Glutamine + H2O <=> D-Glutamate + Ammonia (R01579, EC 3.5.1.2). Catalysed by glutaminase: H4W23_31065; phosphoribosylformylglycinamidine synthase subunit PurQ / glutaminase: purQ (H4W23_21250).
* D-Glutamate => UDP-N-acetylmuramoyl-L-alanyl-D-glutamate. ATP + UDP-N-acetylmuramoyl-L-alanine + D-Glutamate <=> ADP + Orthophosphate + UDP-N-acetylmuramoyl-L-alanyl-D-glutamate (R02783, EC 6.3.2.9). Catalysed by UDP-N-acetylmuramoylalanine--D-glutamate ligase: H4W23_10540.
* L-Glutamate <=> D-Glutamate (R00260, EC 5.1.1.3). Catalysed by glutamate racemase: H4W23_05325.
* L-Proline <=> D-Proline (R01255, EC 5.1.1.4). Catalysed by proline racemase: H4W23_29980, H4W23_02855.
* D-Proline => 1-Pyrroline-2-carboxylate. D-Proline + Oxygen <=> 1-Pyrroline-2-carboxylate + Hydrogen peroxide (R02894, EC 1.4.3.3). Catalysed by D-amino-acid oxidase: H4W23_32610.
* LL-2,6-Diaminoheptanedioate <=> meso-2,6-Diaminoheptanedioate (R02735, EC 5.1.1.7). Catalysed by diaminopimelate epimerase: H4W23_29500.
* meso-2,6-Diaminoheptanedioate => L-Lysine. meso-2,6-Diaminoheptanedioate <=> L-Lysine + CO2 (R00451, EC 4.1.1.20). Catalysed by diaminopimelate decarboxylase: lysA (H4W23_31090), H4W23_16280, lysA (H4W23_27355).
